MapMan bin: Cell wall organisation > pectin > modification and degradation
Species: Durio zibethinus
Database: MapMan bin assignment (PLAZA 5.0)
Identifier: 21.3.5
Parent bin: Cell wall organisation > pectin
Child terms with annotated genes: Cell wall organisation > pectin > modification and degradation > polygalacturonase activities (15); Cell wall organisation > pectin > modification and degradation > pectate lyase (31); Cell wall organisation > pectin > modification and degradation > pectin lyase (2); Cell wall organisation > pectin > modification and degradation > pectin acetylesterase (7)

Cell wall organisation > pectin > modification and degradation > polygalacturonase activities (15):
Duzib251G0811, Duzib268G0027, Duzib128G0206, Duzib138G0713, Duzib192G0129, Duzib093G2242, Duzib248G0357, Duzib251G0227, Duzib268G0031, Duzib093G0148, Duzib132G0206, Duzib205G0319, Duzib084G0232, Duzib248G0972, Duzib132G1057

Cell wall organisation > pectin > modification and degradation > pectate lyase (31):
- Duzib248G1631
- Duzib264G0102
- Duzib212G0632
- Duzib133G1551
- Duzib268G1465
- Duzib251G0120
- Duzib147G0289
- Duzib114G0725
- Duzib128G1483
- Duzib068G0344
- Duzib106G1415
- Duzib211G0664
- Duzib170G0786
- Duzib187G1595
- Duzib147G0436
- Duzib160G0521
- Duzib138G0444
- Duzib268G1345
- Duzib187G1451
- Duzib084G0903
- Duzib084G0886
- Duzib093G0928
- Duzib264G1195
- Duzib205G0491
- Duzib133G1509
- Duzib084G0038
- Duzib205G0523
- Duzib128G0964
- Duzib151G0061
- Duzib251G0176
- Duzib068G0488

Cell wall organisation > pectin > modification and degradation > pectin lyase (2):
- Duzib213G0542
- Duzib268G0830

Cell wall organisation > pectin > modification and degradation > pectin acetylesterase (7):
Duzib068G1329, Duzib128G0035, Duzib128G1694, Duzib133G0977, Duzib138G1674, Duzib205G0942, Duzib205G1903
